MapMan bin: Redox homeostasis > thiol-based redox regulation > peroxiredoxin activities
Species: Oryza sativa ssp. indica
Database: MapMan bin assignment (PLAZA 5.0)
Identifier: 10.4.2
Parent bin: Redox homeostasis > thiol-based redox regulation
Child terms with annotated genes: Redox homeostasis > thiol-based redox regulation > peroxiredoxin activities > typical 2-Cys peroxiredoxin (2-CysPrx) (1); Redox homeostasis > thiol-based redox regulation > peroxiredoxin activities > atypical 2-Cys peroxiredoxin (PrxQ) (1); Redox homeostasis > thiol-based redox regulation > peroxiredoxin activities > 1-Cys peroxiredoxin (1-CysPrx) (2); Redox homeostasis > thiol-based redox regulation > peroxiredoxin activities > type-2 peroxiredoxin (PrxII) (4)

Redox homeostasis > thiol-based redox regulation > peroxiredoxin activities > typical 2-Cys peroxiredoxin (2-CysPrx) (1):
- OsR498G0204017500.01

Redox homeostasis > thiol-based redox regulation > peroxiredoxin activities > atypical 2-Cys peroxiredoxin (PrxQ) (1):
- OsR498G0611780000.01

Redox homeostasis > thiol-based redox regulation > peroxiredoxin activities > 1-Cys peroxiredoxin (1-CysPrx) (2):
- OsR498G0714830900.01
- OsR498G0714831300.01

Redox homeostasis > thiol-based redox regulation > peroxiredoxin activities > type-2 peroxiredoxin (PrxII) (4):
- OsR498G0100618400.01
- OsR498G0101748800.01
- OsR498G0203139800.01
- OsR498G0612981300.01
